Organism: Bacteroides graminisolvens DSM 19988 = JCM 15093. Proteins placed by automatic annotation (unreviewed entries).

Other members. Genes: JCM15093_188 (A0A069CY40)

Pathway: L-arabinan degradation (glycan metabolism) in Bacteroides graminisolvens DSM 19988 = JCM 15093.
